S-adenosyl-L-methionine salvage I in Minicystis rosea
Subsystem of Minicystis-rosea (paromita98/RECONSTRUCTION-OF-GENOME-SCALE-METABOLIC-MODEL), a genome-scale metabolic model of Minicystis rosea. It holds 4 reactions and 2 genes.

1. 5-Methyltetrahydropteroyltri-L-glutamate:L-homocysteine S-methyltransferase, EC 2.1.1.14
   Homocysteine + 5-Methyltetrahydropteroyltri-L-glutamate => L-Methionine + Tetrahydropteroyltri-L-glutamate  (cytosol)
   KEGG R04405; MetaNetX MNXR101555

2. ATP:L-methionine S-adenosyltransferase, EC 2.5.1.6, 2.4.2.13
   H2O + ATP + L-Methionine => H+ + Phosphate + PPi + S-Adenosyl-L-methionine  (cytosol)
   Genes: NZ_CP016211_1_12247096_12248247
   KEGG R00177; MetaNetX MNXR101407

3. 5-methyltetrahydropteroyltri-L-glutamate:L-selenohomocysteine Se-methyltransferase, EC 2.1.1.13
   5-Methyltetrahydropteroyltri-L-glutamate + Selenohomocysteine <=> Tetrahydropteroyltri-L-glutamate + Selenomethionine  (cytosol)
   Genes: NZ_CP016211_1_8143512_8147219

4. ATP:L-selenomethione S-adenosyltransferase, EC 2.5.1.6, 2.4.2.13
   H2O + ATP + Selenomethionine => H+ + Phosphate + PPi + Se-Adenosylselenomethionine  (cytosol)
   Genes: NZ_CP016211_1_12247096_12248247
   KEGG R04771; MetaNetX MNXR104321